A KEGG organism pathway
Organism: Caldithrix abyssi (Prokaryotes > Bacteria > Calditrichota > Caldithrix)
Genes are placed on KEGG's reference pathway by orthology. The organism may not use every step.

[Reactions]
- UDP-N-acetyl-alpha-D-glucosamine => UDP-N-acetyl-3-(1-carboxyvinyl)-D-glucosamine. Phosphoenolpyruvate + UDP-N-acetyl-alpha-D-glucosamine <=> UDP-N-acetyl-3-(1-carboxyvinyl)-D-glucosamine + Orthophosphate (R00660, EC 2.5.1.7). Catalysed by UDP-N-acetylglucosamine 1-carboxyvinyltransferase: murA (Cabys_2931).
- UDP-N-acetyl-3-(1-carboxyvinyl)-D-glucosamine => UDP-N-acetylmuramate. UDP-N-acetylmuramate + NAD+ <=> UDP-N-acetyl-3-(1-carboxyvinyl)-D-glucosamine + NADH + H+ (R03191, EC 1.3.1.98). Catalysed by UDP-N-acetylmuramate dehydrogenase: murB (Cabys_2930).
- UDP-N-acetylmuramate => UDP-N-acetylmuramoyl-L-alanine. ATP + UDP-N-acetylmuramate + L-Alanine <=> ADP + Orthophosphate + UDP-N-acetylmuramoyl-L-alanine (R03193, EC 6.3.2.8). Catalysed by UDP-N-acetylmuramate--alanine ligase: murC (Cabys_1171).
- UDP-N-acetylmuramoyl-L-alanine => UDP-N-acetylmuramoyl-L-alanyl-D-glutamate. ATP + UDP-N-acetylmuramoyl-L-alanine + D-Glutamate <=> ADP + Orthophosphate + UDP-N-acetylmuramoyl-L-alanyl-D-glutamate (R02783, EC 6.3.2.9). Catalysed by UDP-N-acetylmuramoylalanine--D-glutamate ligase: murD (Cabys_1168).
- UDP-N-acetylmuramoyl-L-alanyl-gamma-D-glutamyl-L-lysine + D-Alanyl-D-alanine => UDPMurNAc(oyl-L-Ala-D-gamma-Glu-L-Lys-D-Ala-D-Ala). ATP + UDP-N-acetylmuramoyl-L-alanyl-gamma-D-glutamyl-L-lysine + D-Alanyl-D-alanine <=> ADP + Orthophosphate + UDPMurNAc(oyl-L-Ala-D-gamma-Glu-L-Lys-D-Ala-D-Ala) (R04573, EC 6.3.2.10). Catalysed by UDP-N-acetylmuramoyl-tripeptide--D-alanyl-D-alanine ligase: Cabys_1166, Cabys_2078.
- UDPMurNAc(oyl-L-Ala-D-gamma-Glu-L-Lys-D-Ala-D-Ala) + di-trans,poly-cis-Undecaprenyl phosphate => MurAc(oyl-L-Ala-D-gamma-Glu-L-Lys-D-Ala-D-Ala)-diphospho-undecaprenol. UDPMurNAc(oyl-L-Ala-D-gamma-Glu-L-Lys-D-Ala-D-Ala) + di-trans,poly-cis-Undecaprenyl phosphate <=> UMP + MurAc(oyl-L-Ala-D-gamma-Glu-L-Lys-D-Ala-D-Ala)-diphospho-undecaprenol (R05629, EC 2.7.8.13). Catalysed by phospho-N-acetylmuramoyl-pentapeptide-transferase: mraY (Cabys_1167).
- MurAc(oyl-L-Ala-D-gamma-Glu-L-Lys-D-Ala-D-Ala)-diphospho-undecaprenol => Undecaprenyl-diphospho-N-acetylmuramoyl-(N-acetylglucosamine)-L-alanyl-gamma-D-glutamyl-L-lysyl-D-alanyl-D-alanine. MurAc(oyl-L-Ala-D-gamma-Glu-L-Lys-D-Ala-D-Ala)-diphospho-undecaprenol + UDP-N-acetyl-alpha-D-glucosamine <=> Undecaprenyl-diphospho-N-acetylmuramoyl-(N-acetylglucosamine)-L-alanyl-gamma-D-glutamyl-L-lysyl-D-alanyl-D-alanine + UDP (R05662, EC 2.4.1.227). Catalysed by UDP-N-acetylglucosamine--N-acetylmuramyl-(pentapeptide) pyrophosphoryl-undecaprenol N-acetylglucosamine transferase: murG (Cabys_1170).
- UDP-N-acetylmuramoyl-L-alanyl-D-glutamate => UDP-N-acetylmuramoyl-L-alanyl-gamma-D-glutamyl-meso-2,6-diaminopimelate. ATP + UDP-N-acetylmuramoyl-L-alanyl-D-glutamate + meso-2,6-Diaminoheptanedioate <=> ADP + Orthophosphate + UDP-N-acetylmuramoyl-L-alanyl-gamma-D-glutamyl-meso-2,6-diaminopimelate (R02788, EC 6.3.2.13). Catalysed by UDP-N-acetylmuramoyl-L-alanyl-D-glutamate--2,6-diaminopimelate ligase: murE (Cabys_1165).
- UDP-N-acetylmuramoyl-L-alanyl-gamma-D-glutamyl-meso-2,6-diaminopimelate + D-Alanyl-D-alanine => UDP-N-acetylmuramoyl-L-alanyl-D-glutamyl-6-carboxy-L-lysyl-D-alanyl-D-alanine. ATP + UDP-N-acetylmuramoyl-L-alanyl-gamma-D-glutamyl-meso-2,6-diaminopimelate + D-Alanyl-D-alanine <=> ADP + Orthophosphate + UDP-N-acetylmuramoyl-L-alanyl-D-glutamyl-6-carboxy-L-lysyl-D-alanyl-D-alanine (R04617, EC 6.3.2.10). Catalysed by UDP-N-acetylmuramoyl-tripeptide--D-alanyl-D-alanine ligase: Cabys_1166, Cabys_2078.
- UDP-N-acetylmuramoyl-L-alanyl-D-glutamyl-6-carboxy-L-lysyl-D-alanyl-D-alanine + di-trans,poly-cis-Undecaprenyl phosphate => Undecaprenyl-diphospho-N-acetylmuramoyl-L-alanyl-D-glutamyl-meso-2,6-diaminopimeloyl-D-alanyl-D-alanine. UDP-N-acetylmuramoyl-L-alanyl-D-glutamyl-6-carboxy-L-lysyl-D-alanyl-D-alanine + di-trans,poly-cis-Undecaprenyl phosphate <=> UMP + Undecaprenyl-diphospho-N-acetylmuramoyl-L-alanyl-D-glutamyl-meso-2,6-diaminopimeloyl-D-alanyl-D-alanine (R05630, EC 2.7.8.13). Catalysed by phospho-N-acetylmuramoyl-pentapeptide-transferase: mraY.
- Undecaprenyl-diphospho-N-acetylmuramoyl-L-alanyl-D-glutamyl-meso-2,6-diaminopimeloyl-D-alanyl-D-alanine => Undecaprenyl-diphospho-N-acetylmuramoyl-(N-acetylglucosamine)-L-alanyl-D-glutamyl-meso-2,6-diaminopimeloyl-D-alanyl-D-alanine. Undecaprenyl-diphospho-N-acetylmuramoyl-L-alanyl-D-glutamyl-meso-2,6-diaminopimeloyl-D-alanyl-D-alanine + UDP-N-acetyl-alpha-D-glucosamine <=> Undecaprenyl-diphospho-N-acetylmuramoyl-(N-acetylglucosamine)-L-alanyl-D-glutamyl-meso-2,6-diaminopimeloyl-D-alanyl-D-alanine + UDP (R05032, EC 2.4.1.227). Catalysed by UDP-N-acetylglucosamine--N-acetylmuramyl-(pentapeptide) pyrophosphoryl-undecaprenol N-acetylglucosamine transferase: murG.
- UDP-N-acetyl-3-(1-carboxyvinyl)-D-glucosamine => UDP-N-acetylmuramate. UDP-N-acetylmuramate + NADP+ <=> UDP-N-acetyl-3-(1-carboxyvinyl)-D-glucosamine + NADPH + H+ (R03192, EC 1.3.1.98). Catalysed by UDP-N-acetylmuramate dehydrogenase: murB.
- D-Alanine <=> D-Alanyl-D-alanine. ATP + 2 D-Alanine <=> ADP + Orthophosphate + D-Alanyl-D-alanine (R01150, EC 6.3.2.4). Catalysed by D-alanine-D-alanine ligase: ddl (Cabys_1429).
- trans,trans-Farnesyl diphosphate => di-trans,poly-cis-Undecaprenyl diphosphate. trans,trans-Farnesyl diphosphate + 8 Isopentenyl diphosphate <=> di-trans,poly-cis-Undecaprenyl diphosphate + 8 Diphosphate (R06447, EC 2.5.1.31). Catalysed by undecaprenyl diphosphate synthase: Cabys_2396, Cabys_684.
- di-trans,poly-cis-Undecaprenyl diphosphate => di-trans,poly-cis-Undecaprenyl phosphate. di-trans,poly-cis-Undecaprenyl diphosphate + H2O <=> di-trans,poly-cis-Undecaprenyl phosphate + Orthophosphate (R05627, EC 3.6.1.27). Catalysed by undecaprenyl-diphosphatase: uppP (Cabys_189); undecaprenyl-diphosphatase: Cabys_1349.

[Other genes on the map]
- ftsI (Cabys_1163): peptidoglycan synthetase FtsI [K03587; EC 3.4.16.4]
- ftsW (Cabys_1169): cell division protein FtsW [K03588; EC 2.4.99.28]
- Cabys_591: penicillin-binding protein 1A [K05366; EC 2.4.99.28, 3.4.16.4]
- Cabys_451: peptidoglycan glycosyltransferase [K05515; EC 3.4.16.4]
- Cabys_450: rod shape determining protein RodA [K05837; EC 2.4.99.28]
- Cabys_2156: D-alanyl-D-alanine carboxypeptidase \/ D-alanyl-D-alanine-endopeptidase (penicillin-binding protein 4) [K07259; EC 3.4.16.4, 3.4.21.-]
- Cabys_2723: D-alanyl-D-alanine carboxypeptidase \/ D-alanyl-D-alanine-endopeptidase (penicillin-binding protein 4) [K07259; EC 3.4.16.4, 3.4.21.-]

The pathway described above: Peptidoglycan biosynthesis - Caldithrix abyssi
KEGG pathway caby00550
Class: Metabolism > Glycan biosynthesis and metabolism
